Organism: Oryza alta
Source: MapMan bin assignment (PLAZA 5.0)

Genes assigned to this bin (2):
- GWHGAZTO038601
- GWHGAZTO087305

MapMan bin: RNA processing > RNA modification > mRNA methylation > adenosine N6-methylation > adenosine N6-methyltransferase complex > regulatory component FIP37
Identifier: 16.5.8.1.1.3
Parent bin: RNA processing > RNA modification > mRNA methylation > adenosine N6-methylation > adenosine N6-methyltransferase complex
